MapMan bin: Vesicle trafficking > post-Golgi trafficking > target membrane fusion > regulation > regulatory protein (TMS)
Species: Chlamydomonas reinhardtii
Database: MapMan bin assignment (PLAZA 5.0)
Identifier: 22.3.5.2.3
Parent bin: Vesicle trafficking > post-Golgi trafficking > target membrane fusion > regulation

Genes assigned to this bin (1):
- CHLRE_12g558250v5 (uncharacterized protein)
